# Lipid metabolism > glycerolipid biosynthesis > phosphatidylcholine > acyl-CoA:lysophosphatidylcholine acyltransferase

Organism: Setaria italica
Source: MapMan bin assignment (PLAZA 5.0)

Genes assigned to this bin (1):
- Seita.1G270400

Identifier: 5.2.5.6
Parent bin: Lipid metabolism > glycerolipid biosynthesis > phosphatidylcholine
